Tetrahydrofolate biosynthesis in Amycolatopsis albispora

Class: Cofactor biosynthesis. Proteins placed by automatic annotation (unreviewed entries).

Sub-pathway: 2-amino-4-hydroxy-6-hydroxymethyl-7,8-dihydropteridine diphosphate from 7,8-dihydroneopterin triphosphate
Step 3 of 4: dihydroneopterin aldolase (EC 4.1.2.25). Genes: A4R43_26805 (A0A344LC81)
  7,8-dihydroneopterin = 6-hydroxymethyl-7,8-dihydropterin + glycolaldehyde [RHEA:10540]
Step 4 of 4: 2-amino-4-hydroxy-6-hydroxymethyldihydropteridine diphosphokinase (EC 2.7.6.3). Genes: A4R43_26800 (A0A344LC80)
  6-hydroxymethyl-7,8-dihydropterin + ATP = (7,8-dihydropterin-6-yl)methyl diphosphate + AMP + H(+) [RHEA:11412]

Sub-pathway: 5,6,7,8-tetrahydrofolate from 7,8-dihydrofolate
Step 1 of 1: dihydrofolate reductase (EC 1.5.1.3). Genes: A4R43_12930 (A0A344L5M0)
  (6S)-5,6,7,8-tetrahydrofolate + NADP(+) = 7,8-dihydrofolate + NADPH + H(+) [RHEA:15009]
